Organism: Lolium perenne
Source: MapMan bin assignment (PLAZA 5.0)

Scaffold protein (2):
V3.Lp_chr3_0G2742, V3.Lp_chr5_0G5708

Scaffold protein (1):
V3.Lp_chr1_0G4164

Factor (1):
V3.Lp_chr4_0G9406

Factor (1):
V3.Lp_chr7_0.1G654

Chaperone (3):
V3.Lp_chr4_0G28776, V3.Lp_chr5_0G15576, V3.Lp_chr3_0G16790

MapMan bin: Coenzyme metabolism > iron-sulfur cluster assembly machinery > mitochondrial ISC system > transfer phase
Identifier: 7.11.2.2
Parent bin: Coenzyme metabolism > iron-sulfur cluster assembly machinery > mitochondrial ISC system
Child terms with annotated genes: Coenzyme metabolism > iron-sulfur cluster assembly machinery > mitochondrial ISC system > transfer phase > scaffold protein (ISC-A) (2); Coenzyme metabolism > iron-sulfur cluster assembly machinery > mitochondrial ISC system > transfer phase > scaffold protein (NFU4/5) (1); Coenzyme metabolism > iron-sulfur cluster assembly machinery > mitochondrial ISC system > transfer phase > assembly factor (INDL) (1); Coenzyme metabolism > iron-sulfur cluster assembly machinery > mitochondrial ISC system > transfer phase > assembly factor (IBA57) (1); Coenzyme metabolism > iron-sulfur cluster assembly machinery > mitochondrial ISC system > transfer phase > chaperone (HSCA) (3)
